Organism: Gossypium arboreum
Source: PlantGSEA

Genes (46):
- Cotton_A_14201
- Cotton_A_31809
- Cotton_A_23396
- Cotton_A_14006
- Cotton_A_16593
- Cotton_A_17801
- Cotton_A_35951
- Cotton_A_24823
- Cotton_A_16049
- Cotton_A_05137
- Cotton_A_11893
- Cotton_A_02007
- Cotton_A_20721
- Cotton_A_25133
- Cotton_A_30531
- Cotton_A_14650
- Cotton_A_36873
- Cotton_A_26446
- Cotton_A_20475
- Cotton_A_20830
- Cotton_A_14693
- Cotton_A_00698
- Cotton_A_05207
- Cotton_A_24824
- Cotton_A_07065
- Cotton_A_34998
- Cotton_A_09366
- Cotton_A_04262
- Cotton_A_21898
- Cotton_A_31957
- Cotton_A_17214
- Cotton_A_21797
- Cotton_A_34282
- Cotton_A_16692
- Cotton_A_01099
- Cotton_A_33698
- Cotton_A_10517
- Cotton_A_19756
- Cotton_A_07168
- Cotton_A_15023
- Cotton_A_15821
- Cotton_A_14777
- Cotton_A_38643
- Cotton_A_28500
- Cotton_A_22262
- Cotton_A_31808

Gene set: TRANSCRIPTION_REGULATOR_C2C2-GATA
C2C2-GATA Transcription Regulator
